L-leucine biosynthesis in Halococcus saccharolyticus DSM 5350

Class: Amino-acid biosynthesis. Proteins placed by automatic annotation (unreviewed entries).

Sub-pathway: L-leucine from 3-methyl-2-oxobutanoate
Step 2 of 4: 3-isopropylmalate dehydratase (EC 4.2.1.33). Genes: leuC (C449_08424, M0MIE9), C449_08429 (M0MK65)
  (2R,3S)-3-isopropylmalate = (2S)-2-isopropylmalate [RHEA:32287]
Step 4 of 4: branched-chain-amino-acid transaminase (EC 2.6.1.42). Genes: ilvE (C449_17022, M0M9I0)
  L-isoleucine + 2-oxoglutarate = (S)-3-methyl-2-oxopentanoate + L-glutamate [RHEA:24801]
  L-valine + 2-oxoglutarate = 3-methyl-2-oxobutanoate + L-glutamate [RHEA:24813]
  L-leucine + 2-oxoglutarate = 4-methyl-2-oxopentanoate + L-glutamate [RHEA:18321]
